Organism: Mus musculus (translated from human by orthology)
Evidence: text mining, prediction, high-throughput screens or automatic expansion of pathway diagrams; not curated as such by hand

Text-mined or predicted regulation:
Transcription factors without a cited paper, each regulates transcription of [this gene product]: Cebpa, Ctcf, E2f1, Egr1, Fos, Gata2, Gata3, Hnf4a [PAZAR, DoRothEA confidence D]; Stat1 [HOCOMOCO, PAZAR, DoRothEA confidence C]; Zfp384 [ReMap, DoRothEA confidence D]

Target: Capn11
Identifier: Q6J756
Protein name: Calpain-11